Glycine cleavage in Pseudocnuella soli 17J28-1

Genome GCF_004347775.1 (Bacteroidota); 5 of 5 orthologous groups present.

- GcvP1, Glycine cleavage system protein P (pyridoxal-binding), N-terminal domain (COG0403; EC 1.4.4.2): EPD17_RS08985 (WP_132053563.1, 963 aa)
- GcvP2, Glycine cleavage system protein P (pyridoxal-binding), C-terminal domain (COG1003; EC 1.4.4.2): EPD17_RS08985 (WP_132053563.1, 963 aa)
- GcvT, Glycine cleavage system protein T (aminomethyltransferase) (COG0404; EC 2.1.2.10): EPD17_RS02690 (WP_132051556.1, 362 aa)
- GcvH, Glycine cleavage system protein H (lipoate-binding) (COG0509): EPD17_RS01015 (WP_114235634.1, 125 aa)
- Lpd, Dihydrolipoyl dehydrogenase (COG1249; EC 1.8.1.4): EPD17_RS15330 (WP_132055489.1, 467 aa)
